EMBL GEMs Pseudoalteromonas tunicata D2: Amino acids and related molecules
Organism: Pseudoalteromonas tunicata D2
6 reactions and 3 genes.
The model file names no subsystems; reactions are grouped by the subsystem or pathway that their identifiers have in BiGG, VMH, KEGG or MetaCyc, so a group may be only a fragment of its pathway.

- (R)-2,3-Dihydroxy-3-methylpentanoate -> H2O + R 2 Oxo 3 methylpentanoate in the cytosol. Dihydroxy acid dehydratase  2 3 dihydroxy 3 methylpentanoate, no gene assigned.
- H2O + L-Isoleucine + Nicotinamide adenine dinucleotide <-> H+ + Nicotinamide adenine dinucleotide - reduced + Ammonium + R 2 Oxo 3 methylpentanoate in the cytosol. Isoleucine dehydrogenase (EC 1.4.1.20, 1.4.1.9), encoded by WP_009839592.1.
- Reduced glutathione + H2O <-> Cys-Gly + L-Glutamate in the extracellular space. Gamma glutamyltransferase (EC 3.4.19, 3.4.19.13), encoded by WP_009839895.1.
- Carbamoyl phosphate + L Ornithine <-> L-Citrulline + H+ + Phosphate in the cytosol. Ornithine carbamoyltransferase (EC 2.1.3.3), encoded by WP_009837774.1.
- O-Succinyl-L-homoserine + Methanethiol -> H+ + L-Methionine + Succinate in the cytosol. O succinylhomoserine lyase  methanethiol (EC 4.2.99.9), no gene assigned.
- L-Aspartate + 2-keto-4-methylthiobutyrate -> L-Methionine + Oxaloacetate in the cytosol. 2 keto 4 methylthiobutyrate transamination, no gene assigned.

Genes: WP_009839895.1, WP_009839592.1, WP_009837774.1